Organism: Setaria viridis
Source: MapMan bin assignment (PLAZA 5.0)

Component RPT1 (2):
- LOC117840652 (26S proteasome regulatory subunit 7A)
- LOC117852272 (26S proteasome regulatory subunit 7A)

Component RPT2 (2):
LOC117839984, LOC117844648

Component RPT3 (2):
LOC117840814, LOC117851725

Component RPT4 (2):
- LOC117862520 (26S proteasome regulatory subunit S10B homolog B)
- LOC117852952 (26S proteasome regulatory subunit S10B homolog B)

Component RPT5 (2):
LOC117841440, LOC117854162

Component RPT6 (2):
LOC117862761, LOC117851749

MapMan bin: Protein homeostasis > ubiquitin-proteasome system > 26S proteasome > 19S regulatory particle > ATPase components
Identifier: 19.2.5.2.1
Parent bin: Protein homeostasis > ubiquitin-proteasome system > 26S proteasome > 19S regulatory particle
Child terms with annotated genes: Protein homeostasis > ubiquitin-proteasome system > 26S proteasome > 19S regulatory particle > ATPase components > regulatory component RPT1 (2); Protein homeostasis > ubiquitin-proteasome system > 26S proteasome > 19S regulatory particle > ATPase components > regulatory component RPT2 (2); Protein homeostasis > ubiquitin-proteasome system > 26S proteasome > 19S regulatory particle > ATPase components > regulatory component RPT3 (2); Protein homeostasis > ubiquitin-proteasome system > 26S proteasome > 19S regulatory particle > ATPase components > regulatory component RPT4 (2); Protein homeostasis > ubiquitin-proteasome system > 26S proteasome > 19S regulatory particle > ATPase components > regulatory component RPT5 (2); Protein homeostasis > ubiquitin-proteasome system > 26S proteasome > 19S regulatory particle > ATPase components > regulatory component RPT6 (2)
